# Dca42872 targets

Organism: Dianthus caryophyllus
Source: PlantRegMap
Method: promoter scan with the factor's binding motif, no further support

Genes with the motif in their promoter (369):
Dca56154 Dca23162 Dca44542 Dca48140 Dca62193 Dca40128 Dca4795 Dca11686 Dca47911 Dca42195 Dca58483 Dca5493 Dca61693 Dca21401 Dca49680 Dca32963 Dca15264 Dca24976 Dca42673 Dca39384 Dca58434 Dca23945 Dca45982 Dca57569 Dca33087
Dca40492 Dca29671 Dca21259 Dca15584 Dca35211 Dca503 Dca53941 Dca8680 Dca27675 Dca54147 Dca46330 Dca13551 Dca25062 Dca31379 Dca13171 Dca25033 Dca18545 Dca13012 Dca11241 Dca27624 Dca40040 Dca3016 Dca39568 Dca61709 Dca23642
Dca3748 Dca54246 Dca27065 Dca62048 Dca42185 Dca9335 Dca9739 Dca48956 Dca10331 Dca38115 Dca11786 Dca13388 Dca35406 Dca55774 Dca1314 Dca42785 Dca19623 Dca14276 Dca23204 Dca6905 Dca3186 Dca18969 Dca27744 Dca24683 Dca43135
Dca14381 Dca9492 Dca5395 Dca52189 Dca24754 Dca60355 Dca37472 Dca17507 Dca31631 Dca38870 Dca6463 Dca4099 Dca23944 Dca35488 Dca59496 Dca25129 Dca14918 Dca2761 Dca55398 Dca39302 Dca27317 Dca2124 Dca29202 Dca44541 Dca51486
Dca37286 Dca47461 Dca49023 Dca30652 Dca31443 Dca39518 Dca62036 Dca7048 Dca55093 Dca32819 Dca3545 Dca51882 Dca34600 Dca15366 Dca44258 Dca10604 Dca26441 Dca53243 Dca15900 Dca8009 Dca624 Dca35447 Dca51110 Dca5925 Dca11902
Dca9746 Dca2930 Dca5670 Dca25962 Dca45367 Dca50083 Dca33439 Dca37565 Dca945 Dca43582 Dca18037 Dca15812 Dca51356 Dca32720 Dca18988 Dca57248 Dca18867 Dca33802 Dca17717 Dca53021 Dca17320 Dca34192 Dca57991 Dca39292 Dca11749
Dca3266 Dca48822 Dca24881 Dca46629 Dca20944 Dca37225 Dca30464 Dca58491 Dca28375 Dca32723 Dca30540 Dca34868 Dca20333 Dca4731 Dca1939 Dca7456 Dca15587 Dca30420 Dca18136 Dca42612 Dca3015 Dca32187 Dca25898 Dca27368 Dca16818
Dca61391 Dca37445 Dca21927 Dca47818 Dca10821 Dca13048 Dca47171 Dca56510 Dca28069 Dca27881 Dca60889 Dca44001 Dca43235 Dca50249 Dca26218 Dca6411 Dca44637 Dca26700 Dca13458 Dca44960 Dca47558 Dca7445 Dca19725 Dca47051 Dca36360
Dca49085 Dca59676 Dca45624 Dca34244 Dca12485 Dca4669 Dca5218 Dca15181 Dca37778 Dca34287 Dca11238 Dca20039 Dca23244 Dca23297 Dca22974 Dca41750 Dca29918 Dca8996 Dca53157 Dca12635 Dca53698 Dca61379 Dca31882 Dca26801 Dca19944
Dca14754 Dca5788 Dca19926 Dca8093 Dca11642 Dca41128 Dca22762 Dca43041 Dca39386 Dca31917 Dca37240 Dca30973 Dca24369 Dca21017 Dca60053 Dca14687 Dca57707 Dca61903 Dca52496 Dca44655 Dca26430 Dca28070 Dca16194 Dca10591 Dca48581
Dca57188 Dca408 Dca578 Dca25251 Dca34180 Dca2304 Dca1888 Dca16894 Dca46855 Dca18380 Dca49719 Dca16803 Dca19782 Dca55314 Dca60058 Dca43099 Dca41686 Dca29857 Dca14039 Dca4379 Dca41517 Dca58356 Dca25231 Dca35900 Dca37158
Dca26662 Dca22170 Dca6779 Dca47441 Dca54219 Dca22867 Dca39903 Dca24345 Dca28914 Dca25485 Dca31294 Dca6906 Dca16508 Dca27066 Dca6087 Dca61991 Dca14753 Dca6694 Dca11638 Dca23987 Dca17014 Dca54058 Dca43714 Dca5108 Dca31512
Dca30730 Dca2257 Dca6344 Dca19582 Dca49544 Dca48644 Dca15398 Dca61276 Dca12025 Dca37241 Dca17437 Dca13914 Dca61419 Dca11343 Dca30773 Dca31424 Dca49011 Dca46046 Dca31677 Dca4830 Dca51591 Dca38114 Dca13987 Dca32807 Dca42873
Dca20794 Dca25662 Dca26525 Dca13997 Dca29574 Dca44373 Dca57692 Dca5335 Dca9368 Dca21334 Dca37824 Dca54767 Dca49269 Dca60002 Dca55515 Dca58262 Dca8551 Dca50839 Dca27282 Dca18603 Dca39055 Dca13976 Dca62413 Dca17004 Dca5244
Dca33162 Dca54226 Dca18604 Dca8574 Dca43535 Dca41910 Dca11127 Dca32470 Dca11557 Dca44855 Dca56796 Dca58142 Dca24768 Dca58882 Dca9915 Dca28454 Dca44752 Dca52497 Dca16899
